D-alanine biosynthesis in Paenibacillus zeisoli

Class: Amino-acid biosynthesis. Proteins placed by automatic annotation (unreviewed entries).

Sub-pathway: D-alanine from L-alanine
Step 1 of 1: alanine racemase (EC 5.1.1.1). Genes: alr (EJP77_12710, A0A433X9A3)
  L-alanine = D-alanine [RHEA:20249]
